Protein homeostasis > proteolysis > metallopeptidase activities > carboxypeptidase activities > M14-class carboxypeptidase
Asparagus officinalis, MapMan bin assignment (PLAZA 5.0)

Identifier: 19.4.5.7.1
Parent bin: Protein homeostasis > proteolysis > metallopeptidase activities > carboxypeptidase activities

Genes assigned to this bin (1):
- evm.TU.AsparagusV1_Unassigned.1129.V1.1
